L-lysine biosynthesis via DAP pathway in Zhouia amylolytica AD3

Class: Amino-acid biosynthesis. Proteins placed by automatic annotation (unreviewed entries).

Sub-pathway: (S)-tetrahydrodipicolinate from L-aspartate
Step 1 of 4: aspartate kinase (EC 2.7.2.4). Genes: P278_31000 (W2ULK0)
  L-aspartate + ATP = 4-phospho-L-aspartate + ADP [RHEA:23776]
Step 1 of 4: aspartate kinase (EC 2.7.2.4); homoserine dehydrogenase (EC 1.1.1.3). Genes: P278_21940 (W2UNI9), P278_06940 (W2USG9)
  L-aspartate + ATP = 4-phospho-L-aspartate + ADP [RHEA:23776]
  L-homoserine + NAD(+) = L-aspartate 4-semialdehyde + NADH + H(+) [RHEA:15757]
  L-homoserine + NADP(+) = L-aspartate 4-semialdehyde + NADPH + H(+) [RHEA:15761]
Step 2 of 4: aspartate-semialdehyde dehydrogenase (EC 1.2.1.11). Genes: asd (P278_27280, W2UKX3)
  L-aspartate 4-semialdehyde + phosphate + NADP(+) = 4-phospho-L-aspartate + NADPH + H(+) [RHEA:24284]
Step 3 of 4: 4-hydroxy-tetrahydrodipicolinate synthase (EC 4.3.3.7). Genes: dapA (P278_13700, W2UNR9)
  L-aspartate 4-semialdehyde + pyruvate = (2S,4S)-4-hydroxy-2,3,4,5-tetrahydrodipicolinate + H2O + H(+) [RHEA:34171]
Step 4 of 4: 4-hydroxy-tetrahydrodipicolinate reductase (EC 1.17.1.8). Genes: dapB (P278_04940, W2UST1)
  (S)-2,3,4,5-tetrahydrodipicolinate + NADP(+) + H2O = (2S,4S)-4-hydroxy-2,3,4,5-tetrahydrodipicolinate + NADPH + H(+) [RHEA:35331]
  (S)-2,3,4,5-tetrahydrodipicolinate + NAD(+) + H2O = (2S,4S)-4-hydroxy-2,3,4,5-tetrahydrodipicolinate + NADH + H(+) [RHEA:35323]

Sub-pathway: DL-2,6-diaminopimelate from LL-2,6-diaminopimelate
Step 1 of 1: diaminopimelate epimerase (EC 5.1.1.7). Genes: dapF (P278_13880, W2UQ89)
  (2S,6S)-2,6-diaminopimelate = meso-2,6-diaminopimelate [RHEA:15393]

Sub-pathway: L-lysine from DL-2,6-diaminopimelate
Step 1 of 1: diaminopimelate decarboxylase (EC 4.1.1.20). Genes: lysA (P278_04800, W2USV9)
  meso-2,6-diaminopimelate + H(+) = L-lysine + CO2 [RHEA:15101]
